Anaplerotic Reactions in Bacillus oceanisediminis 2691
Subsystem of EMBL GEMs Bacillus oceanisediminis 2691, a genome-scale metabolic model of Bacillus oceanisediminis 2691. It holds 6 reactions and 7 genes.
The model file names no subsystems; reactions are grouped by the subsystem or pathway that their identifiers have in BiGG, VMH, KEGG or MetaCyc, so a group may be only a fragment of its pathway.

1. Isocitrate lyase, EC 4.1.3.1
   Isocitrate => Glyoxylate + Succinate  (cytosol)
   Genes: WP_019380121.1

2. Malate synthase, EC 2.3.3.9
   Acetyl-CoA + Glyoxylate + H2O => CoA + H+ + L-Malate  (cytosol)
   Genes: WP_019382482.1

3. Malic enzyme (NAD), EC 1.1.1.39
   L-Malate + NAD+ => CO2 + NADH + Pyruvate  (cytosol)
   Genes: WP_019382018.1

4. Malic enzyme (NADP), EC 1.1.1.40
   L-Malate + NADP+ => CO2 + NADPH + Pyruvate  (cytosol)
   Genes: WP_019383074.1

5. Inorganic diphosphatase, EC 3.6.1.1
   H2O + Diphosphate => H+ + 2 Phosphate  (cytosol)
   Genes: WP_009333252.1 or WP_019380114.1

6. Phosphoenolpyruvate carboxykinase, EC 4.1.1.49
   ATP + Oxaloacetate => ADP + CO2 + Phosphoenolpyruvate  (cytosol)
   Genes: WP_009333387.1

Genes: WP_019380121.1, WP_019382482.1, WP_019382018.1, WP_019383074.1, WP_009333252.1, WP_019380114.1, WP_009333387.1